A KEGG organism pathway
Organism: Mycolicibacter virginiensis (Prokaryotes > Bacteria > Actinomycetota > Mycolicibacter)
Derived from the reference map by orthology, which does not show that the pathway is active here.

[Reaction sequence 1]
1) D-Fructose 6-phosphate <=> D-Mannose 6-phosphate. D-Mannose 6-phosphate <=> D-Fructose 6-phosphate (R00772, EC 5.3.1.8). Catalysed by mannose-6-phosphate isomerase: manA (MJO54_17025).
2) D-Mannose 6-phosphate <=> D-Mannose 1-phosphate (R01818, EC 5.4.2.8). Catalysed by phosphomannomutase: MJO54_17035, MJO54_17745.
3) D-Mannose 1-phosphate => GDP-mannose. GTP + D-Mannose 1-phosphate <=> Diphosphate + GDP-mannose (R00885, EC 2.7.7.13). Catalysed by mannose-1-phosphate guanylyltransferase: MJO54_17075.

[Further reactions]
D-Fructose 6-phosphate => D-Fructose 1,6-bisphosphate. ATP + D-Fructose 6-phosphate <=> ADP + D-Fructose 1,6-bisphosphate (R00756, EC 2.7.1.11). Catalysed by ATP-dependent phosphofructokinase / diphosphate-dependent phosphofructokinase: MJO54_15620, MJO54_03610.
D-Fructose 1,6-bisphosphate => D-Fructose 6-phosphate. D-Fructose 1,6-bisphosphate + H2O <=> D-Fructose 6-phosphate + Orthophosphate (R00762, EC 3.1.3.11). Catalysed by fructose-1,6-bisphosphatase II: glpX (MJO54_06015).
D-Fructose 6-phosphate <=> D-Fructose 1,6-bisphosphate. Diphosphate + D-Fructose 6-phosphate <=> Orthophosphate + D-Fructose 1,6-bisphosphate (R00764, EC 2.7.1.90). Catalysed by ATP-dependent phosphofructokinase / diphosphate-dependent phosphofructokinase: MJO54_15620, MJO54_03610.
D-Fructose 1,6-bisphosphate <=> D-Glyceraldehyde 3-phosphate. D-Fructose 1,6-bisphosphate <=> Glycerone phosphate + D-Glyceraldehyde 3-phosphate (R01068, EC 4.1.2.13). Catalysed by fructose-bisphosphate aldolase, class II: fbaA (MJO54_01845).
D-Glyceraldehyde 3-phosphate <=> Glycerone phosphate (R01015, EC 5.3.1.1). Catalysed by triosephosphate isomerase (TIM): tpiA (MJO54_12705).
D-Fructose 1-phosphate <=> Glycerone phosphate + D-Glyceraldehyde (R02568, EC 4.1.2.13). Catalysed by fructose-bisphosphate aldolase, class II: fbaA.
D-Sorbitol <=> D-Fructose. D-Sorbitol + NAD+ <=> D-Fructose + NADH + H+ (R00875, EC 1.1.1.14). Catalysed by L-iditol 2-dehydrogenase: MJO54_00580.
L-Fuculose 1-phosphate => (S)-Lactaldehyde + Glycerone phosphate. L-Fuculose 1-phosphate <=> Glycerone phosphate + (S)-Lactaldehyde (R02262, EC 4.1.2.17). Catalysed by L-fuculose-phosphate aldolase: MJO54_13125.
D-Allose 6-phosphate <=> D-Allulose 6-phosphate (R09030, EC 5.3.1.6). Catalysed by ribose 5-phosphate isomerase B: MJO54_07935.

[Compounds on the reference map, across all species]
D-Fructose 6-phosphate; D-Fructose; GDP-mannose; Glycerone phosphate; D-Glyceraldehyde 3-phosphate; D-Mannose; (S)-Lactate; L-Sorbose; alpha-D-Glucose; D-Mannose 6-phosphate; GDP-L-fucose; D-Fructose 1,6-bisphosphate; Mannitol; (S)-Lactaldehyde; Mannan; L-Rhamnose; D-Glyceraldehyde; D-Mannose 1-phosphate; D-Mannitol 1-phosphate; beta-D-Fructose 2,6-bisphosphate; D-Sorbitol; L-Rhamnulose; GDP-D-mannuronate; L-Fucose; D-Fructose 1-phosphate; Sorbitol 6-phosphate; L-Fuculose 1-phosphate; L-Rhamnulose 1-phosphate; GDP-4-dehydro-6-deoxy-D-mannose; Fructan; D-Allose; L-Fuconate; L-Fuculose; (Alginate)n; L-Rhamnonate; L-Rhamnofuranose; 1,4-beta-D-Mannan; Sorbose 1-phosphate; D-Allose 6-phosphate; GDP-6-deoxy-D-talose; L-Fucose 1-phosphate; L-Rhamnono-1,4-lactone; GDP-6-deoxy-D-mannose; beta-D-Fructose 2-phosphate; 2-Dehydro-3-deoxy-L-fuconate; 2-Dehydro-3-deoxy-L-rhamnonate; (beta-D-Mannuronate)n; Oligouronide with 4-deoxy-alpha-L-erythro-hex-4-enopyranuronosyl group; ADP-mannose; 2-(alpha-D-Mannosyl)-3-phosphoglycerate; 2-O-(alpha-D-Mannosyl)-D-glycerate; L-Fucono-1,5-lactone; D-Allulose 6-phosphate; 2,4-Diketo-3-deoxy-L-fuconate; beta-L-Fucopyranose

The pathway described above: Fructose and mannose metabolism - Mycolicibacter virginiensis
KEGG pathway mvm00051
Class: Metabolism > Carbohydrate metabolism

[Modules complete in this genome]
GDP-Man biosynthesis, Fru-6P => GDP-Man (M01000)

[Related pathways]
Glycolysis / Gluconeogenesis; Galactose metabolism; Ascorbate and aldarate metabolism; Amino sugar and nucleotide sugar metabolism; Pyruvate metabolism
